Molybdopterin biosynthesis in Pseudonocardia oroxyli

Class: Cofactor biosynthesis. Proteins placed by automatic annotation (unreviewed entries).

Member: molybdopterin molybdotransferase (EC 2.10.1.1). Genes: SAMN05216377_10253 (A0A1G7FP73), SAMN05216377_109185 (A0A1G7RYW3)
  adenylyl-molybdopterin + molybdate = Mo-molybdopterin + AMP + H(+) [RHEA:35047]
Member: GTP 3',8-cyclase (EC 4.1.99.22). Genes: moaA (SAMN05216377_102103, A0A1G7FU57)
  GTP + AH2 + S-adenosyl-L-methionine = (8S)-3',8-cyclo-7,8-dihydroguanosine 5'-triphosphate + 5'-deoxyadenosine + L-methionine + A + H(+) [RHEA:49576]
Member: cyclic pyranopterin monophosphate synthase (EC 4.6.1.17). Genes: moaC (SAMN05216377_10229, A0A1G7FLK3)
  (8S)-3',8-cyclo-7,8-dihydroguanosine 5'-triphosphate = cyclic pyranopterin phosphate + diphosphate [RHEA:49580]
Other members. Genes: SAMN05216377_10228 (A0A1G7FLQ2)
